L-lysine biosynthesis via AAA pathway in Emergomyces pasteurianus Ep9510

Class: Amino-acid biosynthesis. Proteins placed by automatic annotation (unreviewed entries).

Sub-pathway: L-alpha-aminoadipate from 2-oxoglutarate
Step 1 of 5: homocitrate synthase (EC 2.3.3.14). Genes: AJ78_07254 (A0A1J9P7L3)
  acetyl-CoA + 2-oxoglutarate + H2O = (2R)-homocitrate + CoA + H(+) [RHEA:12929]
Step 3 of 5: homoaconitate hydratase (EC 4.2.1.36). Genes: AJ78_08058 (A0A1J9P5E5), AJ78_04964 (A0A1J9QHN0)
  (2R,3S)-homoisocitrate = cis-homoaconitate + H2O [RHEA:15485]

Sub-pathway: L-lysine from L-alpha-aminoadipate (fungal route)
Step 1 of 3: L-aminoadipate-semialdehyde dehydrogenase (EC 1.2.1.31); L-2-aminoadipate reductase (EC 1.2.1.95). Genes: AJ78_00024 (A0A1J9PUD1)
  (S)-2-amino-6-oxohexanoate + NAD(+) + H2O = L-2-aminoadipate + NADH + 2 H(+) [RHEA:12308]
  (S)-2-amino-6-oxohexanoate + NADP(+) + H2O = L-2-aminoadipate + NADPH + 2 H(+) [RHEA:12304]
  (S)-2-amino-6-oxohexanoate + AMP + diphosphate + NADP(+) = L-2-aminoadipate + NADPH + ATP + H(+) [RHEA:46936]
Step 3 of 3: saccharopine dehydrogenase (NAD(+), L-lysine-forming) (EC 1.5.1.7). Genes: AJ78_01325 (A0A1J9PR66)
  L-saccharopine + NAD(+) + H2O = L-lysine + 2-oxoglutarate + NADH + H(+) [RHEA:12440]
